L-proline biosynthesis in Nocardioides exalbidus

Class: Amino-acid biosynthesis. Proteins placed by automatic annotation (unreviewed entries).

Sub-pathway: L-glutamate 5-semialdehyde from L-glutamate
Step 1 of 2: glutamate 5-kinase (EC 2.7.2.11). Genes: proB (SAMN04489844_0100, A0A1H4JE36)
  L-glutamate + ATP = L-glutamyl 5-phosphate + ADP [RHEA:14877]
Step 2 of 2: glutamate-5-semialdehyde dehydrogenase (EC 1.2.1.41). Genes: proA (SAMN04489844_3042, A0A1H4VLG4)
  L-glutamate 5-semialdehyde + phosphate + NADP(+) = L-glutamyl 5-phosphate + NADPH + H(+) [RHEA:19541]

Sub-pathway: L-proline from L-glutamate 5-semialdehyde
Step 1 of 1: pyrroline-5-carboxylate reductase (EC 1.5.1.2). Genes: proC (SAMN04489844_2051, A0A1H4RFS3)
  L-proline + NADP(+) = (S)-1-pyrroline-5-carboxylate + NADPH + 2 H(+) [RHEA:14109]
  L-proline + NAD(+) = (S)-1-pyrroline-5-carboxylate + NADH + 2 H(+) [RHEA:14105]

Not placed at a step:
Other members. Genes: SAMN04489844_3049 (A0A1H4VLM4)
